Urea degradation in Candidatus Azobacteroides pseudotrichonymphae genomovar. CFP2

Class: Nitrogen metabolism. Proteins placed by automatic annotation (unreviewed entries).

Sub-pathway: CO(2) and NH(3) from urea (urease route)
Step 1 of 1: urease (EC 3.5.1.5). Genes: CFPG_228 (B6YQL9)
  urea + 2 H2O + H(+) = hydrogencarbonate + 2 NH4(+) [RHEA:20557]
